BCKDH synthesizes BCAA-CoA from KIC, KMVA, KIV

Organism: Dictyostelium discoideum
Source: Reactome R-DDI-9859138

Inferred computationally, by protein orthology, from the curated human pathway; names of forms and residue numbers follow that pathway's proteins.

Parent pathway: Branched-chain amino acid catabolism

PMID: 10745006, 7918575, 33050626, 2188967, 15946682, 11839747

Steps in order, forming a cycle whose starting point here is arbitrary:

1. BCKDHA:BCKDHB tetramer decarboxylates KIC, KMVA, KIV
Reaction: BCAAs + bkdC {N6-lipoyl-L-lysine at 105} + H+ => CO2 + 2-Methylbutyryl-lipoH2-K105-DBT (bkdC)
Takes place in: mitochondrial matrix
Enzyme or catalyst: BCKDH, oxidoreductase activity, acting on the aldehyde or oxo group of donors, disulfide as acceptor (active unit: BCKDHA:BCKDHB tetramer) (EC 1.2.4)
Where:
  BCAAs = any of KIC, KMVA, KIV
  KIC = 4-methyl-2-oxopentanoate
  KMVA = (S)-3-methyl-2-oxovalerate
  KIV = 3-methyl-2-oxobutanoate
  2-Methylbutyryl-lipoH2-K105-DBT (bkdC): with N6-lipoyl-L-lysine at 105
  BCKDH = complex of 24 bkdC {N6-lipoyl-L-lysine at 105}, 12 BCKDHA:BCKDHB tetramer, 6 DLD dimer:2xFAD
  BCKDHA:BCKDHB tetramer = complex of 4 K+, 2 BCKDHB (bkdB), 2 BCKDHA (bkdA), 2 TDP
  TDP = thiamine(1+) diphosphate(3-)
  DLD dimer:2xFAD = complex of 2 DLD (lpd), 2 FAD
PMID: 10745006
Follows, from another pathway: 2-oxoglutarate + L-valine => 3-methyl-2-oxobutanoate + L-glutamate (in Branched-chain amino acid catabolism); leu, ile, or val + alpha-ketoglutarate <=> a-ketoisocaproate, a-keto-b-methylvalerate, or a-ketoisovalerate + glutamate [BCAT2] (in Branched-chain amino acid catabolism)
Leads to: step 2

2. DBT transfers BCAA to CoA
Reaction: CoA + 2-Methylbutyryl-lipoH2-K105-DBT (bkdC) => BCAA-CoAs + bkdC {N6-lipoyl-L-lysine at 105}
Takes place in: mitochondrial matrix
Enzyme or catalyst: BCKDH, acyltransferase activity, transferring groups other than amino-acyl groups (active unit: bkdC {N6-lipoyl-L-lysine at 105}) (EC 2.3.1)
Where:
  CoA = coenzyme A(4-)
  BCAA-CoAs = any of 2MBUT-CoA, ISB-CoA, ISV-CoA
  2MBUT-CoA = (R)-2-methylbutanoyl-CoA(4-)
  ISB-CoA = isobutyryl-CoA(4-)
  ISV-CoA = isovaleryl-CoA(4-)
PMID: 35799415
Leads to: step 3
Leads on, in another pathway, to: isovaleryl-CoA + FAD => beta-methylcrotonyl-CoA + FADH2 (in Branched-chain amino acid catabolism); isobutyryl-CoA + FAD => methacrylyl-CoA + FADH2 (in Branched-chain amino acid catabolism); alpha-methylbutyryl-CoA + FAD => tiglyl-CoA + FADH2 (in Branched-chain amino acid catabolism)

3. DLD dimer dehydrogenates dihydrolipoyl
Reaction: bkdC {N6-lipoyl-L-lysine at 105} + NAD => bkdC {N6-lipoyl-L-lysine at 105} + H+ + NADH
Takes place in: mitochondrial matrix
Enzyme or catalyst: BCKDH, dihydrolipoyl dehydrogenase (NADH) activity (active unit: DLD dimer:2xFAD) (EC 1.8.1.4)
PMID: 26456061, 28579060, 37701333, 15946682
Leads to: step 1

Participating genes (4): bkdA, bkdB, bkdC, lpd